Tetrahydrofolate interconversion in Sparus aurata

Class: One-carbon metabolism. Proteins placed by automatic annotation (unreviewed entries).

Member: glycine hydroxymethyltransferase (EC 2.1.2.1). Genes: SHMT2 (A0A671VHU5), shmt1 (A0A671WBQ2), shmt2 (A0A671XUX1)
  (6R)-5,10-methylene-5,6,7,8-tetrahydrofolate + glycine + H2O = (6S)-5,6,7,8-tetrahydrofolate + L-serine [RHEA:15481]
Member: methylenetetrahydrofolate reductase (NADPH) (EC 1.5.1.53); methylenetetrahydrofolate reductase [NAD(P)H] (EC 1.5.1.20). Genes: mthfr (A0A671X1A4)
  (6S)-5-methyl-5,6,7,8-tetrahydrofolate + NADP(+) = (6R)-5,10-methylene-5,6,7,8-tetrahydrofolate + NADPH + H(+) [RHEA:19817]
Member: formate--tetrahydrofolate ligase (EC 6.3.4.3). Genes: mthfd1l (A0A671WI27), mthfd1b (A0A671XDV3)
  (6S)-5,6,7,8-tetrahydrofolate + formate + ATP = (6R)-10-formyltetrahydrofolate + ADP + phosphate [RHEA:20221]
Member: methylenetetrahydrofolate dehydrogenase (NADP(+)) (EC 1.5.1.5). Genes: mthfd1l (A0A671WM02)
  (6R)-5,10-methylene-5,6,7,8-tetrahydrofolate + NADP(+) = (6R)-5,10-methenyltetrahydrofolate + NADPH [RHEA:22812]
Member: methenyltetrahydrofolate cyclohydrolase (EC 3.5.4.9); formate--tetrahydrofolate ligase (EC 6.3.4.3). Genes: mthfd1b (A0A671XDP2)
  (6R)-5,10-methenyltetrahydrofolate + H2O = (6R)-10-formyltetrahydrofolate + H(+) [RHEA:23700]
  (6S)-5,6,7,8-tetrahydrofolate + formate + ATP = (6R)-10-formyltetrahydrofolate + ADP + phosphate [RHEA:20221]
Other members. Genes: mthfd1l (A0A671WI96)
